DTMP biosynthesis via salvage pathway in Otolemur garnettii

Class: Pyrimidine metabolism. Proteins placed by automatic annotation (unreviewed entries).

Sub-pathway: dTMP from thymine
Step 1 of 2: thymidine phosphorylase (EC 2.4.2.4); pyrimidine-nucleoside phosphorylase (EC 2.4.2.2). Genes: ENSOGAG00000027276.1 (H0XKW9)
  thymidine + phosphate = 2-deoxy-alpha-D-ribose 1-phosphate + thymine [RHEA:16037]
